A KEGG organism pathway
Organism: Paraburkholderia dioscoreae (Prokaryotes > Bacteria > Betaproteobacteria > Paraburkholderia)
The steps and any description are KEGG's general ones. This genome's genes are matched to them by orthology.

Genes:
* rnc (PDMSB3_3204): Ribonuclease 3 [K03685; EC 3.1.26.3]
* orn (PDMSB3_3270): oligoribonuclease [K13288; EC 3.1.-.-]
* PDMSB3_1052.1: Serine/threonine protein kinase involved in cell cycle control [K07178; EC 2.7.11.1]

Name of this pathway: Ribosome biogenesis in eukaryotes - Paraburkholderia dioscoreae
KEGG pathway pdio03008
Class: Genetic Information Processing > Translation
